A KEGG organism pathway
Organism: Photobacterium gaetbulicola (Prokaryotes > Bacteria > other Gammaproteobacteria > Photobacterium)
Derived from the reference map by orthology, which does not show that the pathway is active here.

[Reaction sequence 1 (genes listed for only part of it)]
1. Sulfur-carrier protein => Adenylyl-[sulfur-carrier protein]. Sulfur-carrier protein + ATP <=> Adenylyl-[sulfur-carrier protein] + Diphosphate (R07459, EC 2.7.7.73). Catalysed by sulfur carrier protein ThiS adenylyltransferase: H744_2c0352.
2. Adenylyl-[sulfur-carrier protein] => Thiocarboxy-[sulfur-carrier protein]. [Enzyme]-S-sulfanylcysteine + Adenylyl-[sulfur-carrier protein] + Reduced acceptor <=> AMP + Thiocarboxy-[sulfur-carrier protein] + [Enzyme]-cysteine + Acceptor (R07461, EC 2.8.1.4). Catalysed by tRNA uracil 4-sulfurtransferase: H744_2c3020.
3. New starting compound: L-Tyrosine => Iminoglycine. L-Tyrosine + S-Adenosyl-L-methionine + Reduced acceptor <=> Iminoglycine + 4-Cresol + 5'-Deoxyadenosine + L-Methionine + Acceptor (R10246, EC 4.1.99.19). Catalysed by 2-iminoacetate synthase: H744_2c0355.
4. 1-Deoxy-D-xylulose 5-phosphate + Iminoglycine + Thiocarboxy-[sulfur-carrier protein] => 2-[(2R,5Z)-2-Carboxy-4-methylthiazol-5(2H)-ylidene]ethyl phosphate. 1-Deoxy-D-xylulose 5-phosphate + Iminoglycine + Thiocarboxy-[sulfur-carrier protein] <=> 2-[(2R,5Z)-2-Carboxy-4-methylthiazol-5(2H)-ylidene]ethyl phosphate + Sulfur-carrier protein + 2 H2O (R10247, EC 2.8.1.10). Catalysed by thiazole synthase: H744_2c0354.
5. 2-[(2R,5Z)-2-Carboxy-4-methylthiazol-5(2H)-ylidene]ethyl phosphate => 2-(2-Carboxy-4-methylthiazol-5-yl)ethyl phosphate. Reaction R09977. No gene is listed for this step.
6. New starting compound: Aminoimidazole ribotide => 4-Amino-2-methyl-5-(phosphooxymethyl)pyrimidine. Aminoimidazole ribotide + S-Adenosyl-L-methionine <=> 4-Amino-2-methyl-5-(phosphooxymethyl)pyrimidine + 5'-Deoxyadenosine + L-Methionine + Formate + CO (R03472, EC 4.1.99.17). Catalysed by phosphomethylpyrimidine synthase: H744_2c0350.
7. 4-Amino-2-methyl-5-(phosphooxymethyl)pyrimidine => 4-Amino-5-hydroxymethyl-2-methylpyrimidine diphosphate. ATP + 4-Amino-2-methyl-5-(phosphooxymethyl)pyrimidine <=> ADP + 4-Amino-5-hydroxymethyl-2-methylpyrimidine diphosphate (R04509, EC 2.7.4.7). Catalysed by hydroxymethylpyrimidine/phosphomethylpyrimidine kinase: H744_1c0984.
8. 4-Amino-5-hydroxymethyl-2-methylpyrimidine diphosphate + 2-(2-Carboxy-4-methylthiazol-5-yl)ethyl phosphate => Thiamin monophosphate. 4-Amino-5-hydroxymethyl-2-methylpyrimidine diphosphate + 2-(2-Carboxy-4-methylthiazol-5-yl)ethyl phosphate <=> Thiamin monophosphate + Diphosphate + CO2 (R10712, EC 2.5.1.3). Catalysed by thiamine-phosphate pyrophosphorylase: H744_2c0351.
9. Thiamin monophosphate => Thiamin diphosphate. ATP + Thiamin monophosphate <=> ADP + Thiamin diphosphate (R00617, EC 2.7.4.16). Catalysed by thiamine-monophosphate kinase: H744_2c3029.

[Reaction sequence 2 (genes listed for only part of it)]
1. 5-(2-Hydroxyethyl)-4-methylthiazole => 4-Methyl-5-(2-phosphooxyethyl)thiazole. Reaction R04448. No gene is listed for this step.
2. New starting compound: 4-Amino-5-hydroxymethyl-2-methylpyrimidine => 4-Amino-2-methyl-5-(phosphooxymethyl)pyrimidine. ATP + 4-Amino-5-hydroxymethyl-2-methylpyrimidine <=> ADP + 4-Amino-2-methyl-5-(phosphooxymethyl)pyrimidine (R03471, EC 2.7.1.49). Catalysed by hydroxymethylpyrimidine/phosphomethylpyrimidine kinase: H744_1c0984.
3. 4-Amino-2-methyl-5-(phosphooxymethyl)pyrimidine => 4-Amino-5-hydroxymethyl-2-methylpyrimidine diphosphate. Reaction R04509 (H744_1c0984), as in step 7 of reaction sequence 1.
4. 4-Amino-5-hydroxymethyl-2-methylpyrimidine diphosphate + 4-Methyl-5-(2-phosphooxyethyl)thiazole => Thiamin monophosphate. 4-Amino-5-hydroxymethyl-2-methylpyrimidine diphosphate + 4-Methyl-5-(2-phosphooxyethyl)thiazole <=> Diphosphate + Thiamin monophosphate (R03223, EC 2.5.1.3). Catalysed by thiamine-phosphate pyrophosphorylase: H744_2c0351.

[Further reactions]
- Thiamin monophosphate => Thiamine. Thiamin monophosphate + H2O <=> Thiamine + Orthophosphate (R02135, EC 3.1.3.1, 3.1.3.100). Catalysed by alkaline phosphatase: H744_1c1549; ribosome biogenesis GTPase / thiamine phosphate phosphatase: H744_1c1053, H744_2c0068.
- Thiamin diphosphate => Thiamin monophosphate. Thiamin diphosphate + H2O <=> Thiamin monophosphate + Orthophosphate (R00615, EC 3.6.1.-). Catalysed by ribosome biogenesis GTPase / thiamine phosphate phosphatase: H744_1c1053, H744_2c0068.
- Thiamin diphosphate => Thiamin triphosphate. Thiamin diphosphate + ADP <=> Thiamin triphosphate + AMP (R11319, EC 2.7.4.3). Catalysed by adenylate kinase: H744_2c1229.
- Thiamine => 4-Amino-5-hydroxymethyl-2-methylpyrimidine + 5-(2-Hydroxyethyl)-4-methylthiazole. Thiamine + H2O <=> 4-Amino-5-hydroxymethyl-2-methylpyrimidine + 5-(2-Hydroxyethyl)-4-methylthiazole + H+ (R02133, EC 3.5.99.2). Catalysed by thiaminase (transcriptional activator TenA): H744_1c0988.
- Thiamine => Thiamin monophosphate. ATP + Thiamine <=> ADP + Thiamin monophosphate (R02134, EC 2.7.1.89). Catalysed by thiamine kinase: H744_2c1460.
- 4-Amino-5-aminomethyl-2-methylpyrimidine => 4-Amino-5-hydroxymethyl-2-methylpyrimidine. 4-Amino-5-aminomethyl-2-methylpyrimidine + H2O <=> 4-Amino-5-hydroxymethyl-2-methylpyrimidine + Ammonia (R09993, EC 3.5.99.2). Catalysed by thiaminase (transcriptional activator TenA): H744_1c0988.
- D-Glyceraldehyde 3-phosphate + Pyruvate => 1-Deoxy-D-xylulose 5-phosphate. Pyruvate + D-Glyceraldehyde 3-phosphate <=> 1-Deoxy-D-xylulose 5-phosphate + CO2 (R05636, EC 2.2.1.7). Catalysed by 1-deoxy-D-xylulose-5-phosphate synthase: H744_2c3026.
- [Enzyme]-cysteine + L-Cysteine => [Enzyme]-S-sulfanylcysteine. [Enzyme]-cysteine + L-Cysteine <=> [Enzyme]-S-sulfanylcysteine + L-Alanine (R07460, EC 2.8.1.7). Catalysed by cysteine desulfurase: H744_2c3073.

This pathway is Thiamine metabolism - Photobacterium gaetbulicola.
KEGG pathway pgb00730
Class: Metabolism > Metabolism of cofactors and vitamins

[Modules complete in this genome]
- Thiamine biosynthesis, prokaryotes, AIR (+ DXP/tyrosine) => TMP/TPP (M00127)
